Pathway: Sulfoquinovose metabolism - Aurantimonas sp. HBX-1
KEGG pathway aub00566
Organism: Aurantimonas sp. HBX-1 (Prokaryotes > Bacteria > Alphaproteobacteria > Aurantimonas)
Derived from the reference map by orthology, which does not show that the pathway is active here.
Only part of this genome's gene assignments is listed here.

Reactions
- (2R)-3-Sulfolactate <=> 3-Sulfopyruvate. (2R)-3-Sulfolactate + NAD+ <=> 3-Sulfopyruvate + NADH + H+ (R07136, EC 1.1.1.37). Catalysed by malate dehydrogenase: mdh (LXB15_19670).
